Organism: Candidatus Rhodoluna planktonica MWH-Dar1, genome GCF_001854225.1 (Actinomycetota); 4 of 4 orthologous groups of one pathway present.

- SerA, Phosphoglycerate dehydrogenase (COG0111; EC 1.1.1.95): A4Z71_RS03015 (WP_070954477.1, 303 aa), A4Z71_RS05150 (WP_070954849.1, 529 aa)
  (2R)-3-phosphoglycerate + NAD(+) = 3-phosphooxypyruvate + NADH + H(+)
- SerC, Phosphoserine aminotransferase (COG1932; EC 2.6.1.52): A4Z71_RS01700 (WP_070954255.1, 373 aa)
  (1) O-phospho-L-serine + 2-oxoglutarate = 3-phosphooxypyruvate + L-glutamate. (2) 4-(phosphooxy)-L-threonine + 2-oxoglutarate = (R)-3-hydroxy-2-oxo-4-phosphooxybutanoate + L-glutamate
- SerB, Phosphoserine phosphatase (COG0560; EC 3.1.3.3): A4Z71_RS00745 (WP_084028360.1, 265 aa), A4Z71_RS03870 (WP_070954628.1, 211 aa)
  (1) O-phospho-L-serine + H2O = L-serine + phosphate. (2) O-phospho-D-serine + H2O = D-serine + phosphate
- GlyA, Glycine/serine hydroxymethyltransferase (COG0112; EC 2.1.2.1): A4Z71_RS05640 (WP_070954936.1, 426 aa)
  (6R)-5,10-methylene-5,6,7,8-tetrahydrofolate + glycine + H2O = (6S)-5,6,7,8-tetrahydrofolate + L-serine

Pathway or system: Serine biosynthesis.
